Organism: Tripterygium wilfordii
Source: MapMan bin assignment (PLAZA 5.0)

Genes assigned to this bin (1):
- TWI34G0625

MapMan bin: Phytohormone action > salicylic acid > perception and signal transduction > receptor protein (NPR1)
Identifier: 11.8.2.2
Parent bin: Phytohormone action > salicylic acid > perception and signal transduction
